One subsystem of EMBL GEMs Altererythrobacter xiamenensis CGMCC 1 12494, a genome-scale metabolic model of Altererythrobacter xiamenensis CGMCC 1 12494: 11 reactions and 11 genes.
The model file names no subsystems; reactions are grouped by the subsystem or pathway that their identifiers have in BiGG, VMH, KEGG or MetaCyc, so a group may be only a fragment of its pathway.

reaction | equation | compartment | EC | gene rule | PMID
Oxoglutarate dehydrogenase (dihydrolipoamide S-succinyltransferase) | CoA + S Succinyldihydrolipoamide → Succinyl-CoA + Dihydrolipoamide | cytosol | 2.3.1.61 | WP_086436125.1 | -
Succinyl-CoA synthetase (ADP-forming) | ATP + CoA + Succinate ⇌ ADP + Phosphate + Succinyl-CoA | cytosol | 6.2.1.5 | WP_086436123.1 and WP_086437280.1 | -
Fumarase | Fumarate + H2O ⇌ L-Malate | cytosol | 4.2.1.2 | WP_086437179.1 | -
Malate dehydrogenase | L-Malate + NAD+ ⇌ H+ + NADH + Oxaloacetate | cytosol | 1.1.1.37 | WP_086436121.1 | -
Citrate synthase | Acetyl-CoA + H2O + Oxaloacetate → Citrate + CoA + H+ | cytosol | 2.3.3.3 | WP_086438628.1 | -
Aconitase | Citrate ⇌ Isocitrate | cytosol | 4.2.1.3 | WP_086437617.1 | -
Aconitase (half-reaction B, Isocitrate hydro-lyase) | Cis-Aconitate + H2O ⇌ Isocitrate | cytosol | 4.2.1.3 | WP_086437617.1 | -
Isocitrate dehydrogenase (NADP) | Isocitrate + NADP+ ⇌ 2-Oxoglutarate + CO2 + NADPH | cytosol | 1.1.1.42 | WP_086436080.1 | -
2-Oxogluterate dehydrogenase | 2-Oxoglutarate + CoA + NAD+ → CO2 + NADH + Succinyl-CoA | cytosol | 2.3.1.61 | WP_086436124.1 and WP_086436125.1 and WP_086436739.1 | -
Aconitase (half-reaction A, Citrate hydro-lyase) | Citrate ⇌ Cis-Aconitate + H2O | cytosol | 4.2.1.3 | WP_086437617.1 | -
Citrate lyase | Citrate → Acetate + Oxaloacetate | cytosol | 4.1.3.6 | WP_086438302.1 | -

Genes: WP_086437617.1, WP_086436125.1, WP_086436124.1, WP_086436739.1, WP_086438302.1, WP_086438628.1, WP_086437179.1, WP_086436080.1, WP_086436121.1, WP_086436123.1, WP_086437280.1

Subsystem: Citric Acid Cycle